FMN biosynthesis in Arenibacter nanhaiticus

Class: Cofactor biosynthesis. Proteins placed by automatic annotation (unreviewed entries).

Sub-pathway: FMN from riboflavin (ATP route)
Step 1 of 1: riboflavin kinase (EC 2.7.1.26); FAD synthase (EC 2.7.7.2). Genes: SAMN04487911_12519 (A0A1M6KBS7)
  riboflavin + ATP = FMN + ADP + H(+) [RHEA:14357]
  FMN + ATP + H(+) = FAD + diphosphate [RHEA:17237]
